AGORA2 Bacteroides uniformis ERR2230139: Biotin metabolism
Organism: Bacteroides uniformis ERR2230139
4 reactions and 6 genes.

reaction | equation | compartment | EC | gene rule | PMID
AOXSr: 8-amino-7-oxononanoate synthase | L-alanine + H+ + Pimeloyl-CoA ⇌ 8-Amino-7-oxononanoate + CO2 + CoA | cytosol | 2.3.1.47 | ERR2230139.contigs.RAST.CDS.116 or ERR2230139.contigs.RAST.CDS.1773 | -
AMAOTr: adenosylmethionine-8-amino-7-oxononanoate transaminase | 8-Amino-7-oxononanoate + S-Adenosyl-L-methionine ⇌ S-Adenosyl-4-methylthio-2-oxobutanoate + 7,8-Diaminononanoate | cytosol | 2.6.1.62 | ERR2230139.contigs.RAST.CDS.115 | -
DBTS: dethiobiotin synthase | ATP + CO2 + 7,8-Diaminononanoate → ADP + Dethiobiotin + 3 H+ + phosphate | cytosol | 6.3.3.3 | ERR2230139.contigs.RAST.CDS.119 | -
BTNCLi: biotin-carboxyl-carrier-protein:carbon-dioxide ligase (ADP-forming) | Holocarboxylase (biotin covalent bound to Lys residue of apoC) + ATP + Bicarbonate → ADP + Carboxybiotin-carboxyl-carrier protein + H+ + phosphate | cytosol | - | ERR2230139.contigs.RAST.CDS.865 and unknown gene and ERR2230139.contigs.RAST.CDS.866 and unknown gene | -